EMBL GEMs Microbacterium oxydans BEL4b: Inorganic Ion Transport and Metabolism
Organism: Microbacterium oxydans BEL4b
33 reactions and 10 genes.
The model file names no subsystems; reactions are grouped by the subsystem or pathway that their identifiers have in BiGG, VMH, KEGG or MetaCyc, so a group may be only a fragment of its pathway.

reaction | equation | compartment | EC | gene rule | PMID
ENTERGLCT1: Glycosyl transferase | Enterochelin + UDPglucose -> H+ + UDP + Enterobactin monoglycosylated | cytosol | - | - | -
ENTERGLCT2: Glycosyl transferase | UDPglucose + Enterobactin monoglycosylated -> H+ + UDP + Salmochelin-S4 | cytosol | - | - | -
FDMO2: FMNH2-dependent monooxygenase (methanesulfonate) | Reduced FMN + Methanesulfonate + O2 -> Formaldehyde + FMN + H+ + H2O + Sulfite | cytosol | 1.14.14.5 | WP_045278783.1 or WP_045279860.1 | -
FE2abcpp: Iron (II) transport via ABC system (periplasm) | ATP [cytosol] + H2O [cytosol] + Fe2+ [periplasm] -> ADP [cytosol] + Fe2+ [cytosol] + H+ [cytosol] + Phosphate [cytosol] | several | - | WP_045280030.1 | -
FE2t2pp: Iron (II) transport in via proton symport (periplasm) | Fe2+ [periplasm] + H+ [periplasm] -> Fe2+ [cytosol] + H+ [cytosol] | several | - | WP_045278212.1 | -
FEROpp: Ferroxidase | 4 Fe2+ + 4 H+ + O2 -> 4 Fe3+ + 2 H2O | periplasm | 1.16.3.1 | - | -
HG2abcpp: Mercury (Hg+2) ABC transporter (periplasm) | ATP [cytosol] + H2O [cytosol] + Hg2+ [cytosol] -> ADP [cytosol] + H+ [cytosol] + Phosphate [cytosol] + Hg2+ [periplasm] | several | - | WP_082071578.1 | -
Kt3pp: Potassium transport out via proton antiport (periplasm) | Potassium [cytosol] + H+ [periplasm] -> H+ [cytosol] + Potassium [periplasm] | several | - | WP_045279825.1 | -
MG2uabcpp: Magnesium (Mg+2) ABC transporter (ubtake, periplasm) | ATP [cytosol] + H2O [cytosol] + Magnesium [periplasm] -> ADP [cytosol] + H+ [cytosol] + Magnesium [cytosol] + Phosphate [cytosol] | several | 3.6.3.2 | WP_045280706.1 | -
MN2t3pp: Manganese (Mn+2) transport out via proton antiport (periplasm) | Mn2+ [cytosol] + H+ [periplasm] -> H+ [cytosol] + Mn2+ [periplasm] | several | - | WP_045279164.1 or WP_045279777.1 | -
NAt3_2pp: Sodium proton antiporter (H:NA is 2) (periplasm) | Sodium [cytosol] + 2 H+ [periplasm] -> 2 H+ [cytosol] + Sodium [periplasm] | several | - | WP_045278609.1 | -
NAt3pp: Sodium transport out via proton antiport (cytoplasm to periplasm) | Sodium [cytosol] + H+ [periplasm] -> H+ [cytosol] + Sodium [periplasm] | several | - | WP_045279825.1 | -
NH4tpp: Ammonia reversible transport (periplasm) | Ammonium [periplasm] <-> Ammonium [cytosol] | several | - | none (spontaneous) | -
NO2t2rpp: Nitrite transport in via proton symport, reversible (periplasm) | H+ [periplasm] + Nitrite [periplasm] <-> H+ [cytosol] + Nitrite [cytosol] | several | - | - | -
O2tpp: O2 transport via diffusion (periplasm) | O2 [periplasm] <-> O2 [cytosol] | several | - | none (spontaneous) | -
PIuabcpp: Phosphate transport via ABC system (uptake, periplasm) | ATP [cytosol] + H2O [cytosol] + Phosphate [periplasm] -> ADP [cytosol] + H+ [cytosol] + 2 Phosphate [cytosol] | several | 3.6.3.27 | - | -
SALCHS4FEabcpp: Salmochelin S4 Fe III transport via ABC system periplasm | ATP [cytosol] + H2O [cytosol] + Salmochelin-S4-Fe-III [periplasm] -> ADP [cytosol] + H+ [cytosol] + Phosphate [cytosol] + Salmochelin-S4-Fe-III [cytosol] | several | - | - | -
SALCHS4FER1: Salmochelin S4 Fe III reduction Fe III unloading | FADH2 + 2 Salmochelin-S4-Fe-III -> FAD + 2 Fe2+ + 2 H+ + 2 Salmochelin-S4 | cytosol | - | - | -
SALCHS4tex: Salmochelin S4 transport secretion periplasm | H+ [periplasm] + Salmochelin-S4 [periplasm] -> H+ [cytosol] + Salmochelin-S4 [extracellular space] | several | - | - | -
CD2abcpp: Cadmium (Cd+2) ABC transporter (periplasm) | ATP [cytosol] + Cadmium [cytosol] + H2O [cytosol] -> ADP [cytosol] + H+ [cytosol] + Phosphate [cytosol] + Cadmium [periplasm] | several | 3.6.3.46 | WP_082071578.1 | -
CD2tpp: Cadmium (+2) transport in via permease (no H+) | Cadmium [periplasm] -> Cadmium [cytosol] | several | - | - | -
CD2t3pp: Cadmium (Cd+2) transport out via proton antiport (periplasm) | Cadmium [cytosol] + H+ [periplasm] -> H+ [cytosol] + Cadmium [periplasm] | several | - | WP_045279164.1 or WP_045279777.1 | -
COBALT2abcpp: Cobalt (Co+2) ABC transporter (periplasm) | ATP [cytosol] + Co2+ [cytosol] + H2O [cytosol] -> ADP [cytosol] + H+ [cytosol] + Phosphate [cytosol] + Co2+ [periplasm] | several | - | WP_082071578.1 | -
Cobalt2abcppI: Cobalt II transport via ABC system periplasm I | ATP [cytosol] + H2O [cytosol] + Co2+ [periplasm] -> ADP [cytosol] + Co2+ [cytosol] + H+ [cytosol] + Phosphate [cytosol] | several | - | - | -
COBALT2t3pp: Cobalt (Co+2) transport out via proton antiport (periplasm) | Co2+ [cytosol] + H+ [periplasm] -> H+ [cytosol] + Co2+ [periplasm] | several | - | WP_045279164.1 or WP_045279777.1 | -
CU2abcpp: Copper (Cu+2) ABC transporter (periplasm) | ATP [cytosol] + Cu2+ [cytosol] + H2O [cytosol] -> ADP [cytosol] + H+ [cytosol] + Phosphate [cytosol] + Cu2+ [periplasm] | several | 3.6.3.4 | WP_082071578.1 | -
CU2tpp: Copper transport in via permease (no H+) | Cu2+ [periplasm] -> Cu2+ [cytosol] | several | - | - | -
NI2abcpp: Nickle (Ni+2) ABC transporter (periplasm) | ATP [cytosol] + H2O [cytosol] + Nickel [cytosol] -> ADP [cytosol] + H+ [cytosol] + Phosphate [cytosol] + Nickel [periplasm] | several | 3.6.3.24 | WP_082071578.1 | -
NI2tpp: Nickel (+2) transport in via permease (no H+) | Nickel [periplasm] -> Nickel [cytosol] | several | - | - | -
NI2t3pp: Nickle (Ni+2) transport out via proton antiport (periplasm) | Nickel [cytosol] + H+ [periplasm] -> H+ [cytosol] + Nickel [periplasm] | several | - | WP_045279164.1 or WP_045279777.1 | -
ZN2abcpp: Zinc (Zn+2) ABC transporter, efflux (periplasm) | ATP [cytosol] + H2O [cytosol] + Zinc [cytosol] -> ADP [cytosol] + H+ [cytosol] + Phosphate [cytosol] + Zinc [periplasm] | several | 3.6.3.5 | WP_082071578.1 | -
ZN2tpp: Zinc transport in via permease (no H+) | Zinc [periplasm] -> Zinc [cytosol] | several | - | - | -
ZN2t3pp: Zinc (Zn+2) transport out via proton antiport (periplasm) | Zinc [cytosol] + H+ [periplasm] -> H+ [cytosol] + Zinc [periplasm] | several | - | WP_045279164.1 or WP_045279777.1 | -

Genes: WP_082071578.1, WP_045279164.1, WP_045279777.1, WP_045278783.1, WP_045279860.1, WP_045280030.1, WP_045278212.1, WP_045279825.1, WP_045280706.1, WP_045278609.1